Fatty acid beta-oxidation in Sporosarcina newyorkensis

Class: Lipid metabolism. Proteins placed by automatic annotation (unreviewed entries).

Member: 3-hydroxyacyl-CoA dehydrogenase (EC 1.1.1.35). Genes: SAMN04244570_2764 (A0A1T4YJZ9)
  a (3S)-3-hydroxyacyl-CoA + NAD(+) = a 3-oxoacyl-CoA + NADH + H(+) [RHEA:22432]
